# Cell cycle organisation > DNA replication > elongation > single-stranded-DNA binding RPA complex

Organism: Cucumis sativus L.
Source: MapMan bin assignment (PLAZA 5.0)

Cell cycle organisation > DNA replication > elongation > single-stranded-DNA binding RPA complex > component RPA1 (3):
CsaV3_1G002970, CsaV3_2G001260, CsaV3_3G001070

Cell cycle organisation > DNA replication > elongation > single-stranded-DNA binding RPA complex > component RPA2 (2):
- CsaV3_3G046980
- CsaV3_1G031640

Cell cycle organisation > DNA replication > elongation > single-stranded-DNA binding RPA complex > component RPA3 (2):
- CsaV3_3G037350
- CsaV3_5G035370

Identifier: 13.2.3.5
Parent bin: Cell cycle organisation > DNA replication > elongation
Child terms with annotated genes: Cell cycle organisation > DNA replication > elongation > single-stranded-DNA binding RPA complex > component RPA1 (3); Cell cycle organisation > DNA replication > elongation > single-stranded-DNA binding RPA complex > component RPA2 (2); Cell cycle organisation > DNA replication > elongation > single-stranded-DNA binding RPA complex > component RPA3 (2)
